MapMan bin: Photosynthesis > photorespiration > hydroxypyruvate reductase activities
Species: Avicennia marina
Database: MapMan bin assignment (PLAZA 5.0)
Identifier: 1.3.6
Parent bin: Photosynthesis > photorespiration
Child terms with annotated genes: Photosynthesis > photorespiration > hydroxypyruvate reductase activities > peroxisomal hydroxypyruvate reductase (HPR1) (1); Photosynthesis > photorespiration > hydroxypyruvate reductase activities > non-peroxisomal hydroxypyruvate reductase (HPR) (6)

Photosynthesis > photorespiration > hydroxypyruvate reductase activities > peroxisomal hydroxypyruvate reductase (HPR1) (1):
MSTRG.5454

Photosynthesis > photorespiration > hydroxypyruvate reductase activities > non-peroxisomal hydroxypyruvate reductase (HPR) (6):
- MSTRG.22666
- MSTRG.11055
- MSTRG.20776
- MSTRG.28198
- MSTRG.11057
- MSTRG.25563
